Riboflavin biosynthesis in Photobacterium chitinilyticum

Class: Cofactor biosynthesis. Proteins placed by automatic annotation (unreviewed entries).

Sub-pathway: 2-hydroxy-3-oxobutyl phosphate from D-ribulose 5-phosphate
Step 1 of 1: 3,4-dihydroxy-2-butanone-4-phosphate synthase (EC 4.1.99.12). Genes: ribB (EDI28_20875, A0A3S4TJ44), ribB (EDI28_14490, A0A444JPE7)
  D-ribulose 5-phosphate = (2S)-2-hydroxy-3-oxobutyl phosphate + formate + H(+) [RHEA:18457]

Sub-pathway: 5-amino-6-(D-ribitylamino)uracil from GTP
Step 1 of 4: GTP cyclohydrolase II (EC 3.5.4.25). Genes: ribA (EDI28_05585, A0A3S3T281)
  GTP + 4 H2O = 2,5-diamino-6-hydroxy-4-(5-phosphoribosylamino)-pyrimidine + formate + 2 phosphate + 3 H(+) [RHEA:23704]
Step 1 of 4: GTP cyclohydrolase II (EC 3.5.4.25). Genes: ribA (EDI28_10125, A0A444JRI7)
  GTP + 4 H2O = 2,5-diamino-6-hydroxy-4-(5-phosphoribosylamino)-pyrimidine + formate + 2 phosphate + 3 H(+) [RHEA:23704]
  2,5-diamino-6-hydroxy-4-(5-phosphoribosylamino)-pyrimidine + H2O = 2,5,6-triamino-4-hydroxypyrimidine + D-ribose 5-phosphate [RHEA:23436]
  5-amino-6-(5-phospho-D-ribosylamino)uracil + H2O = 5,6-diaminouracil + D-ribose 5-phosphate [RHEA:55020]
Step 2 of 4: diaminohydroxyphosphoribosylaminopyrimidine deaminase (EC 3.5.4.26); 5-amino-6-(5-phosphoribosylamino)uracil reductase (EC 1.1.1.193). Genes: ribD (EDI28_20865, A0A444JKR4)
  2,5-diamino-6-hydroxy-4-(5-phosphoribosylamino)-pyrimidine + H2O + H(+) = 5-amino-6-(5-phospho-D-ribosylamino)uracil + NH4(+) [RHEA:21868]
  5-amino-6-(5-phospho-D-ribitylamino)uracil + NADP(+) = 5-amino-6-(5-phospho-D-ribosylamino)uracil + NADPH + H(+) [RHEA:17845]

Sub-pathway: riboflavin from 2-hydroxy-3-oxobutyl phosphate and 5-amino-6-(D-ribitylamino)uracil
Step 1 of 2: 6,7-dimethyl-8-ribityllumazine synthase (EC 2.5.1.78). Genes: ribH (EDI28_20880, A0A3S3QYZ3)
  (2S)-2-hydroxy-3-oxobutyl phosphate + 5-amino-6-(D-ribitylamino)uracil = 6,7-dimethyl-8-(1-D-ribityl)lumazine + phosphate + 2 H2O + H(+) [RHEA:26152]
